Protein homeostasis > ubiquitin-proteasome system > membrane-associated protein degradation > ER-associated protein degradation (ERAD) > substrate processing
Lupinus albus, MapMan bin assignment (PLAZA 5.0)

Identifier: 19.2.4.2.3
Parent bin: Protein homeostasis > ubiquitin-proteasome system > membrane-associated protein degradation > ER-associated protein degradation (ERAD)
Child terms with annotated genes: Protein homeostasis > ubiquitin-proteasome system > membrane-associated protein degradation > ER-associated protein degradation (ERAD) > substrate processing > E4 multiubiquitination enzyme (UFD2) (1); Protein homeostasis > ubiquitin-proteasome system > membrane-associated protein degradation > ER-associated protein degradation (ERAD) > substrate processing > ubiquitin-binding adaptor (UFD3) (2); Protein homeostasis > ubiquitin-proteasome system > membrane-associated protein degradation > ER-associated protein degradation (ERAD) > substrate processing > deubiquinating protease (OTU1) (1); Protein homeostasis > ubiquitin-proteasome system > membrane-associated protein degradation > ER-associated protein degradation (ERAD) > substrate processing > deglycosylating peptide:N-glycanase (PNG1) (1)

Protein homeostasis > ubiquitin-proteasome system > membrane-associated protein degradation > ER-associated protein degradation (ERAD) > substrate processing > E4 multiubiquitination enzyme (UFD2) (1):
Lalb_Chr21g0318471

Protein homeostasis > ubiquitin-proteasome system > membrane-associated protein degradation > ER-associated protein degradation (ERAD) > substrate processing > ubiquitin-binding adaptor (UFD3) (2):
Lalb_Chr01g0002741, Lalb_Chr03g0025821

Protein homeostasis > ubiquitin-proteasome system > membrane-associated protein degradation > ER-associated protein degradation (ERAD) > substrate processing > deubiquinating protease (OTU1) (1):
Lalb_Chr15g0090151

Protein homeostasis > ubiquitin-proteasome system > membrane-associated protein degradation > ER-associated protein degradation (ERAD) > substrate processing > deglycosylating peptide:N-glycanase (PNG1) (1):
Lalb_Chr15g0076821
